AMP biosynthesis via de novo pathway in Equus asinus

Class: Purine metabolism. Proteins placed by automatic annotation (unreviewed entries).

Sub-pathway: AMP from IMP
Step 1 of 2: adenylosuccinate synthase (EC 6.3.4.4). Genes: ADSS2 (A0A8C4KYF1), ADSS1 (A0A8C4L404)
  IMP + L-aspartate + GTP = N(6)-(1,2-dicarboxyethyl)-AMP + GDP + phosphate + 2 H(+) [RHEA:15753]
Step 2 of 2: adenylosuccinate lyase (EC 4.3.2.2). Genes: ADSL (A0A8C4L8D9)
  N(6)-(1,2-dicarboxyethyl)-AMP = fumarate + AMP [RHEA:16853]
  (2S)-2-[5-amino-1-(5-phospho-beta-D-ribosyl)imidazole-4-carboxamido]succinate = 5-amino-1-(5-phospho-beta-D-ribosyl)imidazole-4-carboxamide + fumarate [RHEA:23920]
Step 2 of 2: adenylosuccinate lyase (EC 4.3.2.2). Genes: ADSL (A0A8C4PIB6)
  (2S)-2-[5-amino-1-(5-phospho-beta-D-ribosyl)imidazole-4-carboxamido]succinate = 5-amino-1-(5-phospho-beta-D-ribosyl)imidazole-4-carboxamide + fumarate [RHEA:23920]
  N(6)-(1,2-dicarboxyethyl)-AMP = fumarate + AMP [RHEA:16853]

Not placed at a step:
Other members. Genes: ADSL (A0A8C4L7P0)
